# Chromatin organisation > DNA methylation > ROS1-mediated DNA demethylation

Organism: Beta vulgaris subsp. vulgaris
Source: MapMan bin assignment (MapMan store resource 534)

Chromatin organisation > DNA methylation > ROS1-mediated DNA demethylation > methylcytosine-specific DNA glycosylase (ROS1) (4):
- bv5_106230_xijh
- bv7_160320_kstp
- bv9_211150_tysu
- bv_008300_recf

Chromatin organisation > DNA methylation > ROS1-mediated DNA demethylation > ROS1-recruitment complex (5):
- bv2_035290_xyxs
- bv4_081700_cuea
- bv4_086070_fgto
- bv4_088120_imyh
- bv7_174500_kqig

Chromatin organisation > DNA methylation > ROS1-mediated DNA demethylation > regulatory factor (MEM1) (1):
bv5_125970_fwfc

Identifier: 12.5.3
Parent bin: Chromatin organisation > DNA methylation
Child terms with annotated genes: Chromatin organisation > DNA methylation > ROS1-mediated DNA demethylation > methylcytosine-specific DNA glycosylase (ROS1) (4); Chromatin organisation > DNA methylation > ROS1-mediated DNA demethylation > ROS1-recruitment complex (5); Chromatin organisation > DNA methylation > ROS1-mediated DNA demethylation > regulatory factor (MEM1) (1)
